# Valine, leucine and isoleucine biosynthesis - Methylobacterium oryzae
KEGG pathway mor00290
Organism: Methylobacterium oryzae (Prokaryotes > Bacteria > Alphaproteobacteria > Methylobacterium)
Genes are placed on KEGG's reference pathway by orthology. The organism may not use every step.
Class: Metabolism > Amino acid metabolism

Valine/isoleucine biosynthesis, pyruvate => valine / 2-oxobutanoate => isoleucine (module M00019, complete in this genome):
1) Pyruvate => (S)-2-Acetolactate. (S)-2-Acetolactate + CO2 <=> 2 Pyruvate (R00226, EC 2.2.1.6). Catalysed by acetolactate synthase I/II/III large subunit: ilvB (MOC_5888), MOC_2834, MOC_1113, MOC_2515; acetolactate synthase I/III small subunit: ilvN (MOC_5889).
2) (S)-2-Acetolactate <=> 3-Hydroxy-3-methyl-2-oxobutanoic acid (R05071, EC 1.1.1.86). Catalysed by ketol-acid reductoisomerase: ilvC (MOC_5894).
3) 3-Hydroxy-3-methyl-2-oxobutanoic acid <=> (R)-2,3-Dihydroxy-3-methylbutanoate. (R)-2,3-Dihydroxy-3-methylbutanoate + NADP+ <=> 3-Hydroxy-3-methyl-2-oxobutanoic acid + NADPH + H+ (R04440, EC 1.1.1.86). Catalysed by ketol-acid reductoisomerase: ilvC.
* Alternative to steps 2-3: (S)-2-Acetolactate => (R)-2,3-Dihydroxy-3-methylbutanoate. (R)-2,3-Dihydroxy-3-methylbutanoate + NADP+ <=> (S)-2-Acetolactate + NADPH + H+ (R04439, EC 1.1.1.86). Catalysed by ketol-acid reductoisomerase: ilvC.
4) (R)-2,3-Dihydroxy-3-methylbutanoate => 3-Methyl-2-oxobutanoic acid. (R)-2,3-Dihydroxy-3-methylbutanoate <=> 3-Methyl-2-oxobutanoic acid + H2O (R04441, EC 4.2.1.9). Catalysed by dihydroxy-acid dehydratase: MOC_3213, ilvD (MOC_3291).
5) 3-Methyl-2-oxobutanoic acid => L-Valine. L-Valine + 2-Oxoglutarate <=> 3-Methyl-2-oxobutanoic acid + L-Glutamate (R01214, EC 2.6.1.42). Catalysed by branched-chain amino acid aminotransferase: ilvE (MOC_6170).
6) New starting compound: 2-Oxobutanoate => (S)-2-Aceto-2-hydroxybutanoate. Pyruvate + 2-Oxobutanoate <=> (S)-2-Aceto-2-hydroxybutanoate + CO2 (R08648, EC 2.2.1.6). Catalysed by acetolactate synthase I/II/III large subunit: ilvB, MOC_2834, MOC_1113, MOC_2515; acetolactate synthase I/III small subunit: ilvN.
7) (S)-2-Aceto-2-hydroxybutanoate <=> (R)-3-Hydroxy-3-methyl-2-oxopentanoate (R05069, EC 1.1.1.86). Catalysed by ketol-acid reductoisomerase: ilvC.
8) (R)-3-Hydroxy-3-methyl-2-oxopentanoate <=> (R)-2,3-Dihydroxy-3-methylpentanoate. (R)-2,3-Dihydroxy-3-methylpentanoate + NADP+ <=> (R)-3-Hydroxy-3-methyl-2-oxopentanoate + NADPH + H+ (R05068, EC 1.1.1.86). Catalysed by ketol-acid reductoisomerase: ilvC.
9) (R)-2,3-Dihydroxy-3-methylpentanoate => (S)-3-Methyl-2-oxopentanoic acid. (R)-2,3-Dihydroxy-3-methylpentanoate <=> (S)-3-Methyl-2-oxopentanoic acid + H2O (R05070, EC 4.2.1.9). Catalysed by dihydroxy-acid dehydratase: MOC_3213, ilvD.
10) (S)-3-Methyl-2-oxopentanoic acid => L-Isoleucine. L-Isoleucine + 2-Oxoglutarate <=> (S)-3-Methyl-2-oxopentanoic acid + L-Glutamate (R02199, EC 2.6.1.42). Catalysed by branched-chain amino acid aminotransferase: ilvE.

Leucine biosynthesis, 2-oxoisovalerate => 2-oxoisocaproate (module M00432, complete in this genome):
1) 3-Methyl-2-oxobutanoic acid + Acetyl-CoA => alpha-Isopropylmalate. alpha-Isopropylmalate + CoA <=> Acetyl-CoA + 3-Methyl-2-oxobutanoic acid + H2O (R01213, EC 2.3.3.13). Catalysed by 2-isopropylmalate synthase: leuA (MOC_3031).
2) alpha-Isopropylmalate <=> (2R,3S)-3-Isopropylmalate. alpha-Isopropylmalate <=> 2-Isopropylmaleate + H2O (R03968, EC 4.2.1.33). Catalysed by 3-isopropylmalate/(R)-2-methylmalate dehydratase large subunit: MOC_0946; 3-isopropylmalate/(R)-2-methylmalate dehydratase small subunit: MOC_1179. Then: (2R,3S)-3-Isopropylmalate <=> 2-Isopropylmaleate + H2O (R04001, EC 4.2.1.33). Catalysed by 3-isopropylmalate/(R)-2-methylmalate dehydratase large subunit: MOC_0946; 3-isopropylmalate/(R)-2-methylmalate dehydratase small subunit: MOC_1179.
3) (2R,3S)-3-Isopropylmalate => 4-Methyl-2-oxopentanoate. (2R,3S)-3-Isopropylmalate + NAD+ <=> (2S)-2-Isopropyl-3-oxosuccinate + NADH + H+ (R04426, EC 1.1.1.85). Catalysed by 3-isopropylmalate dehydrogenase: leuB (MOC_3034). Then: 4-Methyl-2-oxopentanoate + CO2 <=> (2S)-2-Isopropyl-3-oxosuccinate (R01652). Non-enzymatic.

Isoleucine biosynthesis, pyruvate => 2-oxobutanoate (module M00535, partly present):
1) Pyruvate => (R)-2-Methylmalate. Reaction R07399. No gene is listed for this step.
2) (R)-2-Methylmalate => 2-Methylmaleate. (R)-2-Methylmalate <=> 2-Methylmaleate + H2O (R03896, EC 4.2.1.35). Catalysed by 3-isopropylmalate/(R)-2-methylmalate dehydratase large subunit: MOC_0946; 3-isopropylmalate/(R)-2-methylmalate dehydratase small subunit: MOC_1179.
3) 2-Methylmaleate => D-erythro-3-Methylmalate. 2-Methylmaleate + H2O <=> D-erythro-3-Methylmalate (R03898, EC 4.2.1.35). Catalysed by 3-isopropylmalate/(R)-2-methylmalate dehydratase large subunit: MOC_0946; 3-isopropylmalate/(R)-2-methylmalate dehydratase small subunit: MOC_1179.
4) D-erythro-3-Methylmalate => 2-Oxobutanoate. 2-Oxobutanoate + CO2 + NADH + H+ <=> D-erythro-3-Methylmalate + NAD+ (R00994, EC 1.1.1.85). Catalysed by 3-isopropylmalate dehydrogenase: leuB.

Further reactions:
* L-Threonine => 2-Oxobutanoate. L-Threonine <=> 2-Oxobutanoate + Ammonia (R00996, EC 4.3.1.19). Catalysed by threonine dehydratase: ilvA (MOC_0792).
* L-Leucine <=> 4-Methyl-2-oxopentanoate. L-Leucine + 2-Oxoglutarate <=> 4-Methyl-2-oxopentanoate + L-Glutamate (R01090, EC 2.6.1.42). Catalysed by branched-chain amino acid aminotransferase: ilvE.

Modules complete in this genome:
* Valine/isoleucine biosynthesis, pyruvate => valine / 2-oxobutanoate => isoleucine (M00019)
* Isoleucine biosynthesis, threonine => 2-oxobutanoate => isoleucine (M00570)
* Leucine biosynthesis, 2-oxoisovalerate => 2-oxoisocaproate (M00432)
